A KEGG organism pathway
Organism: Methyloprofundus sp. INp10_methR40d (Prokaryotes > Bacteria > other Gammaproteobacteria > Methyloprofundus)
The steps and any description are KEGG's general ones. This genome's genes are matched to them by orthology.

Reaction sequence 1
1. Tetrahydrofolate <=> 5,10-Methylenetetrahydrofolate. 5,10-Methylenetetrahydrofolate + Glycine + H2O <=> Tetrahydrofolate + L-Serine (R00945, EC 2.1.2.1). Catalysed by glycine hydroxymethyltransferase: methR_P0715.
2. 5,10-Methylenetetrahydrofolate <=> 5,10-Methenyltetrahydrofolate. 5,10-Methylenetetrahydrofolate + NADP+ <=> 5,10-Methenyltetrahydrofolate + NADPH (R01220, EC 1.5.1.5). Catalysed by methylenetetrahydrofolate/methylenetetrahydromethanopterin dehydrogenase (NADP+): methR_P0717.
3. 5,10-Methenyltetrahydrofolate <=> 10-Formyltetrahydrofolate. 5,10-Methenyltetrahydrofolate + H2O <=> 10-Formyltetrahydrofolate + H+ (R01655, EC 3.5.4.9). Catalysed by methenyltetrahydrofolate cyclohydrolase: methR_P2203.
4. 10-Formyltetrahydrofolate <=> Tetrahydrofolate. Tetrahydrofolate + Formate + ATP <=> ADP + Orthophosphate + 10-Formyltetrahydrofolate (R00943, EC 6.3.4.3). Catalysed by formate--tetrahydrofolate ligase: methR_P0714.

Further reactions
5-Methyltetrahydrofolate <=> Tetrahydrofolate. 5-Methyltetrahydrofolate + L-Homocysteine <=> Tetrahydrofolate + L-Methionine (R00946, EC 2.1.1.13). Catalysed by 5-methyltetrahydrofolate--homocysteine methyltransferase: methR_P0039.
Tetrahydrofolate <=> 5,10-Methylenetetrahydrofolate. [Protein]-S8-aminomethyldihydrolipoyllysine + Tetrahydrofolate <=> Dihydrolipoylprotein + 5,10-Methylenetetrahydrofolate + Ammonia (R04125, EC 2.1.2.10). Catalysed by glycine cleavage system T protein (aminomethyltransferase): methR_P2392.
5,10-Methylenetetrahydrofolate <=> Dihydrofolate. dUMP + 5,10-Methylenetetrahydrofolate <=> Dihydrofolate + dTMP (R02101, EC 2.1.1.45). Catalysed by thymidylate synthase: methR_P3697.
Dihydrofolate <=> Tetrahydrofolate. Tetrahydrofolate + NAD+ <=> Dihydrofolate + NADH + H+ (R00936, EC 1.5.1.3). Catalysed by dihydrofolate reductase: methR_P3643.
Dihydrofolate <=> Tetrahydrofolate. Tetrahydrofolate + NADP+ <=> Dihydrofolate + NADPH + H+ (R00939, EC 1.5.1.3). Catalysed by dihydrofolate reductase: methR_P3643.
5,10-Methylenetetrahydrofolate => 5-Methyltetrahydrofolate. 5-Methyltetrahydrofolate + NAD+ <=> 5,10-Methylenetetrahydrofolate + NADH + H+ (R07168, EC 1.5.1.54). Catalysed by methylenetetrahydrofolate reductase (NADH): methR_P3349.
5,10-Methenyltetrahydrofolate => Folinic acid. Folinic acid <=> 5,10-Methenyltetrahydrofolate + H2O (R02300, EC 2.1.2.10). Catalysed by glycine cleavage system T protein (aminomethyltransferase): methR_P2392.
Folinic acid => 5,10-Methenyltetrahydrofolate. ATP + Folinic acid + H+ <=> ADP + Orthophosphate + 5,10-Methenyltetrahydrofolate (R02301, EC 6.3.3.2). Catalysed by 5-formyltetrahydrofolate cyclo-ligase: methR_P2532.
5,10-Methenyltetrahydrofolate => Tetrahydrofolate. 5'-Phosphoribosylglycinamide + 5,10-Methenyltetrahydrofolate + H2O <=> 5'-Phosphoribosyl-N-formylglycinamide + Tetrahydrofolate (R04326, EC 2.1.2.2). Catalysed by phosphoribosylglycinamide formyltransferase 1: methR_P0994.
10-Formyltetrahydrofolate => Tetrahydrofolate. L-Methionyl-tRNA + 10-Formyltetrahydrofolate <=> Tetrahydrofolate + N-Formylmethionyl-tRNA (R03940, EC 2.1.2.9). Catalysed by methionyl-tRNA formyltransferase: methR_P2565, methR_P0426.
10-Formyltetrahydrofolate <=> Tetrahydrofolate. 10-Formyltetrahydrofolate + 5'-Phosphoribosylglycinamide <=> Tetrahydrofolate + 5'-Phosphoribosyl-N-formylglycinamide (R04325, EC 2.1.2.2). Catalysed by phosphoribosylglycinamide formyltransferase 1: methR_P0994.
10-Formyltetrahydrofolate <=> Tetrahydrofolate. 10-Formyltetrahydrofolate + 1-(5'-Phosphoribosyl)-5-amino-4-imidazolecarboxamide <=> Tetrahydrofolate + 1-(5'-Phosphoribosyl)-5-formamido-4-imidazolecarboxamide (R04560, EC 2.1.2.3). Catalysed by phosphoribosylaminoimidazolecarboxamide formyltransferase / IMP cyclohydrolase: methR_P0151.
Folate => Tetrahydrofolate. Tetrahydrofolate + 2 NAD+ <=> Folate + 2 NADH + 2 H+ (R00937, EC 1.5.1.3). Catalysed by dihydrofolate reductase: methR_P3643.
Folate => Tetrahydrofolate. Tetrahydrofolate + 2 NADP+ <=> Folate + 2 NADPH + 2 H+ (R00940, EC 1.5.1.3). Catalysed by dihydrofolate reductase: methR_P3643.
Folate <=> Dihydrofolate. Dihydrofolate + NAD+ <=> Folate + NADH + H+ (R02235, EC 1.5.1.3). Catalysed by dihydrofolate reductase: methR_P3643.
Folate <=> Dihydrofolate. Dihydrofolate + NADP+ <=> Folate + NADPH + H+ (R02236, EC 1.5.1.3). Catalysed by dihydrofolate reductase: methR_P3643.

The pathway described above: One carbon pool by folate - Methyloprofundus sp. INp10_methR40d
KEGG pathway mein00670
Class: Metabolism > Metabolism of cofactors and vitamins

Modules complete in this genome
C1-unit interconversion, prokaryotes (M00140)
Glycine cleavage system (M00621)
